Organism: Certhia brachydactyla. Proteins placed by automatic annotation (unreviewed entries).

Sub-pathway: UMP from uridine
Step 1 of 1: uridine/cytidine kinase (EC 2.7.1.48). Genes: Uckl1_1 (CERBRA_R01644, A0A7L1VWA8), Uckl1_0 (CERBRA_R05566, A0A7L1VXC8)
  uridine + ATP = UMP + ADP + H(+) [RHEA:16825]
  cytidine + ATP = CMP + ADP + H(+) [RHEA:24674]
Step 1 of 1: uridine/cytidine kinase (EC 2.7.1.48). Genes: Uck1 (CERBRA_R06623, A0A7L1W532), Uck2 (CERBRA_R12672, A0A7L1WNZ4)
  cytidine + ATP = CMP + ADP + H(+) [RHEA:24674]
  uridine + ATP = UMP + ADP + H(+) [RHEA:16825]

Sub-pathway: uracil from uridine (phosphorylase route)
Step 1 of 1: uridine phosphorylase (EC 2.4.2.3); pyrimidine-nucleoside phosphorylase (EC 2.4.2.2). Genes: Upp2 (CERBRA_R14419, A0A7L1W6I1), Upp1 (CERBRA_R07674, A0A7L1W6S0)
  uridine + phosphate = alpha-D-ribose 1-phosphate + uracil [RHEA:24388]

Pathway: UMP biosynthesis via salvage pathway (pyrimidine metabolism) in Certhia brachydactyla.
